# Protein homeostasis > ubiquitin-proteasome system > ubiquitin-fold protein deconjugation > UFM deconjugation > UFM1-specific protease

Organism: Trochodendron aralioides
Source: MapMan bin assignment (PLAZA 5.0)

Genes assigned to this bin (1):
- TAR622G0802

Identifier: 19.2.3.4.1
Parent bin: Protein homeostasis > ubiquitin-proteasome system > ubiquitin-fold protein deconjugation > UFM deconjugation
